A KEGG organism pathway
Organism: Kluyveromyces lactis (Eukaryotes > Fungi > Ascomycetes > Saccharomycetes)
Projected from a reference pathway through KEGG orthologs, so not all of it need apply to this organism.

Reaction sequence 1 (genes listed for only part of it)
1) 1-Phosphatidyl-D-myo-inositol => 1-Phosphatidyl-1D-myo-inositol 4-phosphate. ATP + 1-Phosphatidyl-D-myo-inositol <=> ADP + 1-Phosphatidyl-1D-myo-inositol 4-phosphate (R03361, EC 2.7.1.67). Catalysed by phosphatidylinositol 4-kinase A: KLLA0_C17292g; phosphatidylinositol 4-kinase type 2: KLLA0_F14080g; phosphatidylinositol 4-kinase B: KLLA0_C02387g.
2) 1-Phosphatidyl-1D-myo-inositol 4-phosphate => 1-Phosphatidyl-D-myo-inositol 4,5-bisphosphate. ATP + 1-Phosphatidyl-1D-myo-inositol 4-phosphate <=> ADP + 1-Phosphatidyl-D-myo-inositol 4,5-bisphosphate (R03469, EC 2.7.1.68). Catalysed by 1-phosphatidylinositol-4-phosphate 5-kinase: KLLA0_A04301g.
3) 1-Phosphatidyl-D-myo-inositol 4,5-bisphosphate => D-myo-Inositol 1,4,5-trisphosphate. 1-Phosphatidyl-D-myo-inositol 4,5-bisphosphate + H2O <=> D-myo-Inositol 1,4,5-trisphosphate + 1,2-Diacyl-sn-glycerol (R03435, EC 3.1.4.11). Catalysed by phosphatidylinositol phospholipase C, delta: KLLA0_D00638g.
4) D-myo-Inositol 1,4,5-trisphosphate => 1D-myo-Inositol 1,3,4,5-tetrakisphosphate. Reaction R03433. No gene is listed for this step.

Further reactions
- 1D-myo-Inositol 1,3,4,6-tetrakisphosphate => 1D-myo-Inositol 1,3,4,5,6-pentakisphosphate. ATP + 1D-myo-Inositol 1,3,4,6-tetrakisphosphate <=> ADP + 1D-myo-Inositol 1,3,4,5,6-pentakisphosphate (R03478, EC 2.7.1.140). Catalysed by inositol-polyphosphate multikinase: KLLA0_D17402g.
- 1D-myo-Inositol 1,3,4,5,6-pentakisphosphate => Phytic acid. Phytic acid + ADP <=> 1D-myo-Inositol 1,3,4,5,6-pentakisphosphate + ATP (R05202, EC 2.7.1.158). Catalysed by inositol-pentakisphosphate 2-kinase: KLLA0_E12673g.
- 1-Phosphatidyl-D-myo-inositol => Inositol 1-phosphate. 1-Phosphatidyl-D-myo-inositol + H2O <=> Inositol 1-phosphate + 1,2-Diacyl-sn-glycerol (R03332, EC 3.1.4.11). Catalysed by phosphatidylinositol phospholipase C, delta: KLLA0_D00638g.
- Glycerone phosphate => D-Glyceraldehyde 3-phosphate. D-Glyceraldehyde 3-phosphate <=> Glycerone phosphate (R01015, EC 5.3.1.1). Catalysed by triosephosphate isomerase (TIM): KLLA0_F18832g.
- myo-Inositol => D-Glucuronate. myo-Inositol + Oxygen <=> D-Glucuronate + H2O (R01184, EC 1.13.99.1). Catalysed by inositol oxygenase: KLLA0_E10737g.
- myo-Inositol => 1-Phosphatidyl-D-myo-inositol. CDP-diacylglycerol + myo-Inositol <=> CMP + 1-Phosphatidyl-D-myo-inositol (R01802, EC 2.7.8.11). Catalysed by CDP-diacylglycerol--inositol 3-phosphatidyltransferase: KLLA0_D15037g.
- 1-Phosphatidyl-D-myo-inositol => 1-Phosphatidyl-1D-myo-inositol 3-phosphate. ATP + 1-Phosphatidyl-D-myo-inositol <=> ADP + 1-Phosphatidyl-1D-myo-inositol 3-phosphate (R03362, EC 2.7.1.137). Catalysed by phosphatidylinositol 3-kinase: KLLA0_D18645g.
- 1-Phosphatidyl-1D-myo-inositol 3-phosphate => 1-Phosphatidyl-D-myo-inositol. 1-Phosphatidyl-1D-myo-inositol 3-phosphate + H2O <=> 1-Phosphatidyl-D-myo-inositol + Orthophosphate (R03363, EC 3.1.3.67). Catalysed by phosphatidylinositol-3,4,5-trisphosphate 3-phosphatase and dual-specificity protein phosphatase PTEN: KLLA0_F24288g.
- Phosphatidylinositol-3,4,5-trisphosphate => 1-Phosphatidyl-D-myo-inositol 4,5-bisphosphate. Phosphatidylinositol-3,4,5-trisphosphate + H2O <=> 1-Phosphatidyl-D-myo-inositol 4,5-bisphosphate + Orthophosphate (R04513, EC 3.1.3.67). Catalysed by phosphatidylinositol-3,4,5-trisphosphate 3-phosphatase and dual-specificity protein phosphatase PTEN: KLLA0_F24288g.
- 1-Phosphatidyl-D-myo-inositol 4,5-bisphosphate => 1-Phosphatidyl-1D-myo-inositol 4-phosphate. 1-Phosphatidyl-D-myo-inositol 4,5-bisphosphate + H2O <=> 1-Phosphatidyl-1D-myo-inositol 4-phosphate + Orthophosphate (R04404, EC 3.1.3.36). Catalysed by synaptojanin: KLLA0_D13860g, KLLA0_F23551g.
- 1-Phosphatidyl-1D-myo-inositol 3-phosphate => 1-Phosphatidyl-1D-myo-inositol 3,5-bisphosphate. ATP + 1-Phosphatidyl-1D-myo-inositol 3-phosphate <=> ADP + 1-Phosphatidyl-1D-myo-inositol 3,5-bisphosphate (R05802, EC 2.7.1.150). Catalysed by 1-phosphatidylinositol-3-phosphate 5-kinase: KLLA0_D04598g.
- 1-Phosphatidyl-1D-myo-inositol 3,5-bisphosphate => 1-Phosphatidyl-1D-myo-inositol 5-phosphate. 1-Phosphatidyl-1D-myo-inositol 3,5-bisphosphate + H2O <=> 1-Phosphatidyl-1D-myo-inositol 5-phosphate + Orthophosphate (R10928, EC 3.1.3.95). Catalysed by myotubularin-related protein 6/7/8: KLLA0_E05853g.
- Phosphatidylinositol-3,4,5-trisphosphate => 1-Phosphatidyl-1D-myo-inositol 3,4-bisphosphate. Phosphatidylinositol-3,4,5-trisphosphate + H2O <=> 1-Phosphatidyl-1D-myo-inositol 3,4-bisphosphate + Orthophosphate (R09827, EC 3.1.3.36). Catalysed by synaptojanin: KLLA0_D13860g, KLLA0_F23551g.
- 1-Phosphatidyl-1D-myo-inositol 3,5-bisphosphate => 1-Phosphatidyl-1D-myo-inositol 3-phosphate. 1-Phosphatidyl-1D-myo-inositol 3,5-bisphosphate + H2O <=> 1-Phosphatidyl-1D-myo-inositol 3-phosphate + Orthophosphate (R12124, EC 3.1.3.-). Catalysed by phosphatidylinositol 3,5-bisphosphate 5-phosphatase: KLLA0_E02113g.
- 1-Phosphatidyl-1D-myo-inositol 4-phosphate => 1-Phosphatidyl-D-myo-inositol. 1-Phosphatidyl-1D-myo-inositol 4-phosphate + H2O <=> 1-Phosphatidyl-D-myo-inositol + Orthophosphate (R11680, EC 3.1.3.-). Catalysed by phosphatidylinositol 4-phosphatase: KLLA0_B14388g.
- D-myo-Inositol 1,4,5-trisphosphate => 1D-myo-Inositol 1,4,5,6-tetrakisphosphate. ATP + D-myo-Inositol 1,4,5-trisphosphate <=> ADP + 1D-myo-Inositol 1,4,5,6-tetrakisphosphate (R05800, EC 2.7.1.151). Catalysed by inositol-polyphosphate multikinase: KLLA0_D17402g.
- 1D-myo-Inositol 1,4,5,6-tetrakisphosphate => 1D-myo-Inositol 1,3,4,5,6-pentakisphosphate. ATP + 1D-myo-Inositol 1,4,5,6-tetrakisphosphate <=> ADP + 1D-myo-Inositol 1,3,4,5,6-pentakisphosphate (R05801, EC 2.7.1.151). Catalysed by inositol-polyphosphate multikinase: KLLA0_D17402g.
- D-Glucose 6-phosphate <=> 1D-myo-Inositol 3-phosphate (R07324, EC 5.5.1.4). Catalysed by myo-inositol-1-phosphate synthase: KLLA0_D16412g.

The pathway described above: Inositol phosphate metabolism - Kluyveromyces lactis
KEGG pathway kla00562
Class: Metabolism > Carbohydrate metabolism
